Target: D3ZWD9
Organism: Rattus norvegicus (translated from human by orthology)
Evidence: text mining, prediction, high-throughput screens or automatic expansion of pathway diagrams; not curated as such by hand
Identifier: D3ZWD9

Text-mined or predicted regulation:
Runx1 regulates transcription of D3ZWD9 [PAZAR, DoRothEA confidence D; PMID 20019798]
Transcription factors without a cited paper, each regulates transcription of D3ZWD9: A0A8I5ZMQ8, Egr1, Ets1, Foxa1, Tal1, Tfap2c [PAZAR, DoRothEA confidence D]